MapMan bin: Nucleotide metabolism > pyrimidines > de novo biosynthesis > dihydroorotate dehydrogenase
Species: Selaginella moellendorffii
Database: MapMan bin assignment (PLAZA 5.0)
Identifier: 6.2.1.4
Parent bin: Nucleotide metabolism > pyrimidines > de novo biosynthesis

Genes assigned to this bin (1):
- SMO351G0256
